Coenzyme metabolism > iron-sulfur cluster assembly machinery > cytosolic CIA system > transfer phase > assembly factor (NAR1)
Arabidopsis thaliana, MapMan bin assignment (PLAZA 5.0)

Identifier: 7.11.3.2.4
Parent bin: Coenzyme metabolism > iron-sulfur cluster assembly machinery > cytosolic CIA system > transfer phase

Genes assigned to this bin (1):
- NAR1 (ferredoxin hydrogenase)
